Pathway: Taurine and hypotaurine metabolism - Koleobacter methoxysyntrophicus
KEGG pathway kme00430
Organism: Koleobacter methoxysyntrophicus (Prokaryotes > Bacteria > Clostridia > Koleobacter)
Projected from a reference pathway through KEGG orthologs, so not all of it need apply to this organism.
Class: Metabolism > Metabolism of other amino acids

Phosphate acetyltransferase-acetate kinase pathway, acetyl-CoA => acetate (module M00579, complete in this genome):
Step 1: Acetyl-CoA <=> Acetyl phosphate. Acetyl-CoA + Orthophosphate <=> CoA + Acetyl phosphate (R00230, EC 2.3.1.8). Catalysed by phosphate acetyltransferase: pta_1 (H0A61_02219); putative phosphotransacetylase: pduL (H0A61_00540).
Step 2: Acetyl phosphate <=> Acetate. ATP + Acetate <=> ADP + Acetyl phosphate (R00315, EC 2.7.2.1). Catalysed by acetate kinase: ackA (H0A61_02220).

Further reactions:
* L-Glutamate => 2-Oxoglutarate. L-Glutamate + NAD+ + H2O <=> 2-Oxoglutarate + Ammonia + NADH + H+ (R00243, EC 1.4.1.2). Catalysed by glutamate dehydrogenase: rocG (H0A61_02565).
* L-Alanine <=> Pyruvate. L-Alanine + NAD+ + H2O <=> Pyruvate + Ammonia + NADH + H+ (R00396, EC 1.4.1.1). Catalysed by alanine dehydrogenase: ald (H0A61_00385).

Modules complete in this genome:
* Phosphate acetyltransferase-acetate kinase pathway, acetyl-CoA => acetate (M00579)
